Phosphatidylglycerol biosynthesis in Convivina intestini

Class: Phospholipid metabolism. Proteins placed by automatic annotation (unreviewed entries).

Sub-pathway: phosphatidylglycerol from CDP-diacylglycerol
Step 1 of 2: CDP-diacylglycerol--glycerol-3-phosphate 1-phosphatidyltransferase (EC 2.7.8.5). Genes: C7384_105103 (A0A2U1D970)
  a CDP-1,2-diacyl-sn-glycerol + sn-glycerol 3-phosphate = a 1,2-diacyl-sn-glycero-3-phospho-(1'-sn-glycero-3'-phosphate) + CMP + H(+) [RHEA:12593]
